Organism: Sulfuriferula AH1, genome GCF_002162035.1 (Betaproteobacteria); 5 of 6 orthologous groups of one pathway present.

- GlnA, Glutamine synthetase (COG0174; EC 6.3.1.2): CAP31_RS00305 (WP_087445702.1, 469 aa), CAP31_RS05935 (WP_087446695.1, 453 aa), CAP31_RS06915 (WP_087446864.1, 442 aa)
  L-glutamate + NH4(+) + ATP = L-glutamine + ADP + phosphate + H(+)
- GltB1, Glutamate synthase domain 1 (COG0067; EC 1.4.1.13): CAP31_RS06920 (WP_087446865.1, 297 aa)
  2 L-glutamate + NADP(+) = L-glutamine + 2-oxoglutarate + NADPH + H(+)
- GltB2, Glutamate synthase domain 2 (COG0069; EC 1.4.1.13): CAP31_RS06930 (WP_087446867.1, 451 aa)
  2 L-glutamate + NADP(+) = L-glutamine + 2-oxoglutarate + NADPH + H(+)
- GltB3, Glutamate synthase domain 3 (COG0070; EC 1.4.1.13): CAP31_RS06925 (WP_087446866.1, 229 aa)
  2 L-glutamate + NADP(+) = L-glutamine + 2-oxoglutarate + NADPH + H(+)
- GltD, NADPH-dependent glutamate synthase small chain (COG0493; EC 1.4.1.13): CAP31_RS01500 (WP_087445918.1, 1192 aa), CAP31_RS07665 (WP_087447000.1, 1171 aa), CAP31_RS14075 (WP_087448108.1, 467 aa)
  2 L-glutamate + NADP(+) = L-glutamine + 2-oxoglutarate + NADPH + H(+)
Not found in this genome: GdhA (COG0334)

Pathway or system: Glutamine biosynthesis.
